# Lysine biosynthesis - Salinirubellus salinus
KEGG pathway ssai00300
Organism: Salinirubellus salinus (Prokaryotes > Archaea > Methanobacteriota > Salinirubellus)
The steps and any description are KEGG's general ones. This genome's genes are matched to them by orthology.
Class: Metabolism > Amino acid metabolism

Lysine biosynthesis, succinyl-DAP pathway, aspartate => lysine (module M00016, partly present):
(1) L-Aspartate => 4-Phospho-L-aspartate. ATP + L-Aspartate <=> ADP + 4-Phospho-L-aspartate (R00480, EC 2.7.2.4). Catalysed by aspartate kinase: N0B31_15450.
(2) 4-Phospho-L-aspartate => L-Aspartate 4-semialdehyde. L-Aspartate 4-semialdehyde + Orthophosphate + NADP+ <=> 4-Phospho-L-aspartate + NADPH + H+ (R02291, EC 1.2.1.11). Catalysed by aspartate-semialdehyde dehydrogenase: asd (N0B31_08140).
(3) L-Aspartate 4-semialdehyde => (2S,4S)-4-Hydroxy-2,3,4,5-tetrahydrodipicolinate. L-Aspartate 4-semialdehyde + Pyruvate <=> (2S,4S)-4-Hydroxy-2,3,4,5-tetrahydrodipicolinate + H2O (R10147, EC 4.3.3.7). Catalysed by 4-hydroxy-tetrahydrodipicolinate synthase: dapA (N0B31_01920).
(4) (2S,4S)-4-Hydroxy-2,3,4,5-tetrahydrodipicolinate => 2,3,4,5-Tetrahydrodipicolinate. 2,3,4,5-Tetrahydrodipicolinate + NAD+ + H2O <=> (2S,4S)-4-Hydroxy-2,3,4,5-tetrahydrodipicolinate + NADH + H+ (R04198, EC 1.17.1.8). Catalysed by 4-hydroxy-tetrahydrodipicolinate reductase: dapB (N0B31_01915). Alternatively: 2,3,4,5-Tetrahydrodipicolinate + NADP+ + H2O <=> (2S,4S)-4-Hydroxy-2,3,4,5-tetrahydrodipicolinate + NADPH + H+ (R04199, EC 1.17.1.8). Catalysed by 4-hydroxy-tetrahydrodipicolinate reductase: dapB.
(5) 2,3,4,5-Tetrahydrodipicolinate => N-Succinyl-2-L-amino-6-oxoheptanedioate. Succinyl-CoA + 2,3,4,5-Tetrahydrodipicolinate + H2O <=> CoA + N-Succinyl-2-L-amino-6-oxoheptanedioate (R04365, EC 2.3.1.117). Catalysed by 2,3,4,5-tetrahydropyridine-2,6-dicarboxylate N-succinyltransferase: N0B31_01910.
(6) N-Succinyl-2-L-amino-6-oxoheptanedioate <=> N-Succinyl-LL-2,6-diaminoheptanedioate. Reaction R04475. No gene is listed for this step.
(7) N-Succinyl-LL-2,6-diaminoheptanedioate => LL-2,6-Diaminoheptanedioate. N-Succinyl-LL-2,6-diaminoheptanedioate + H2O <=> Succinate + LL-2,6-Diaminoheptanedioate (R02734, EC 3.5.1.18). Catalysed by succinyl-diaminopimelate desuccinylase: N0B31_01895, N0B31_21170.
(8) LL-2,6-Diaminoheptanedioate <=> meso-2,6-Diaminoheptanedioate (R02735, EC 5.1.1.7). Catalysed by diaminopimelate epimerase: dapF (N0B31_01900).
(9) meso-2,6-Diaminoheptanedioate => L-Lysine. meso-2,6-Diaminoheptanedioate <=> L-Lysine + CO2 (R00451, EC 4.1.1.20). Catalysed by diaminopimelate decarboxylase: lysA (N0B31_01905).

Lysine biosynthesis, mediated by LysW, 2-aminoadipate => lysine (module M00031, partly present):
(1) L-2-Aminoadipate => LysW-gamma-L-alpha-aminoadipate. Reaction R09775. No gene is listed for this step.
(2) LysW-gamma-L-alpha-aminoadipate => LysW-gamma-L-alpha-aminoadipyl 6-phosphate. LysW-gamma-L-alpha-aminoadipate + ATP <=> LysW-gamma-L-alpha-aminoadipyl 6-phosphate + ADP (R09776, EC 2.7.2.17). Catalysed by [amino group carrier protein]-L-2-aminoadipate/L-glutamate 6-kinase: N0B31_18440.
(3) LysW-gamma-L-alpha-aminoadipyl 6-phosphate => LysW-gamma-L-alpha-aminoadipate 6-semialdehyde. LysW-gamma-L-alpha-aminoadipyl 6-phosphate + NADPH + H+ <=> LysW-gamma-L-alpha-aminoadipate 6-semialdehyde + NADP+ + Orthophosphate (R09777, EC 1.2.1.103). Catalysed by [amino group carrier protein]-6-phospho-L-2-aminoadipate/5-phospho-L-glutamate reductase: argC (N0B31_18445).
(4) LysW-gamma-L-alpha-aminoadipate 6-semialdehyde => LysW-gamma-L-lysine. LysW-gamma-L-alpha-aminoadipate 6-semialdehyde + L-Glutamate <=> LysW-gamma-L-lysine + 2-Oxoglutarate (R09778, EC 2.6.1.118). Catalysed by [amino-group carrier protein]-gamma-(L-lysyl/L-ornithyl)-L-glutamate aminotransferase: N0B31_18435.
(5) LysW-gamma-L-lysine => L-Lysine. LysW-gamma-L-lysine + H2O <=> L-Lysine + alpha-Aminoadipate carrier protein LysW (R09779, EC 3.5.1.130). Catalysed by [amino group carrier protein]-lysine/ornithine hydrolase: N0B31_18430.

Further reactions:
* (R)-2-Hydroxybutane-1,2,4-tricarboxylate <=> (Z)-But-1-ene-1,2,4-tricarboxylate. (R)-2-Hydroxybutane-1,2,4-tricarboxylate <=> (Z)-But-1-ene-1,2,4-tricarboxylate + H2O (R03444, EC 4.2.1.114). Catalysed by methanogen homoaconitase large subunit: N0B31_20520.
* (Z)-But-1-ene-1,2,4-tricarboxylate <=> Homoisocitrate. Homoisocitrate <=> (Z)-But-1-ene-1,2,4-tricarboxylate + H2O (R04371, EC 4.2.1.114). Catalysed by methanogen homoaconitase large subunit: N0B31_20520.
* L-Homoserine <=> L-Aspartate 4-semialdehyde. L-Homoserine + NAD+ <=> L-Aspartate 4-semialdehyde + NADH + H+ (R01773, EC 1.1.1.3). Catalysed by homoserine dehydrogenase: N0B31_13895.
* L-Homoserine <=> L-Aspartate 4-semialdehyde. L-Homoserine + NADP+ <=> L-Aspartate 4-semialdehyde + NADPH + H+ (R01775, EC 1.1.1.3). Catalysed by homoserine dehydrogenase: N0B31_13895.

Other genes on the map:
* lysW (N0B31_18455): lysine biosynthesis protein LysW [K05826]

Compounds on the reference map, across all species:
Acetyl-CoA; 2-Oxoglutarate; L-Lysine; L-Aspartate; L-Homoserine; 2-Oxoadipate; L-Aspartate 4-semialdehyde; N6-(L-1,3-Dicarboxypropyl)-L-lysine; LL-2,6-Diaminoheptanedioate; meso-2,6-Diaminoheptanedioate; L-2-Aminoadipate; (R)-2-Hydroxybutane-1,2,4-tricarboxylate; 4-Phospho-L-aspartate; L-2-Amino-6-oxoheptanedioate; 2,3,4,5-Tetrahydrodipicolinate; (Z)-But-1-ene-1,2,4-tricarboxylate; L-2-Aminoadipate 6-semialdehyde; N6-Acetyl-LL-2,6-diaminoheptanedioate; N-Succinyl-LL-2,6-diaminoheptanedioate; N-Succinyl-2-L-amino-6-oxoheptanedioate; UDP-N-acetylmuramoyl-L-alanyl-gamma-D-glutamyl-meso-2,6-diaminopimelate; UDP-N-acetylmuramoyl-L-alanyl-D-glutamyl-6-carboxy-L-lysyl-D-alanyl-D-alanine; alpha-Aminoadipoyl-S-acyl enzyme; N-Acetyl-L-2-amino-6-oxopimelate; L-2-Aminoadipate adenylate; Homoisocitrate; L-Pyrrolysine; LysW-gamma-L-alpha-aminoadipate; LysW-gamma-L-alpha-aminoadipyl 6-phosphate; LysW-gamma-L-alpha-aminoadipate 6-semialdehyde; LysW-gamma-L-lysine; (2S,4S)-4-Hydroxy-2,3,4,5-tetrahydrodipicolinate; (2R,3R)-3-Methylornithine; (2R,3R)-3-Methylornithinyl-N6-lysine; (2R,3R)-3-Methylglutamyl-5-semialdehyde-N6-lysine

Related pathways:
* Glycolysis / Gluconeogenesis; Citrate cycle (TCA cycle); Alanine, aspartate and glutamate metabolism; Glycine, serine and threonine metabolism; Lysine degradation; Pyruvate metabolism
